Lipid metabolism > fatty acid synthesis > acetyl-CoA generation > plastidial pyruvate dehydrogenase complex
Arabidopsis thaliana, MapMan bin assignment (Mercator4 X4, Ensembl Plants 39)

Identifier: 5.1.3.2
Parent bin: Lipid metabolism > fatty acid synthesis > acetyl-CoA generation
Child terms with annotated genes: Lipid metabolism > fatty acid synthesis > acetyl-CoA generation > plastidial pyruvate dehydrogenase complex > E3 dihydrolipoamide dehydrogenase component (1)

Lipid metabolism > fatty acid synthesis > acetyl-CoA generation > plastidial pyruvate dehydrogenase complex > E3 dihydrolipoamide dehydrogenase component (1):
- LPD1 (lipoamide dehydrogenase 1)
